Organism: Vibrio anguillarum M3, genome GCF_000462975.1 (Gammaproteobacteria); 8 of 9 orthologous groups of one pathway present.

- SecA, Preprotein translocase subunit SecA (COG0653): N175_RS03940 (WP_013856087.1, 908 aa)
- SecB, Preprotein translocase subunit SecB (COG1952): N175_RS02635 (WP_013855870.1, 155 aa)
- SecE, Preprotein translocase subunit SecE (COG0690): N175_RS13930 (WP_026027616.1, 126 aa)
- SecG, Protein translocase subunit SecG (COG1314): N175_RS12015 (WP_010318534.1, 111 aa)
- SecY, Preprotein translocase subunit SecY (COG0201): N175_RS03005 (WP_017046739.1, 444 aa)
- Srp, Signal recognition particle GTPase Srp/Ffh (COG0541): N175_RS12405 (WP_013857692.1, 460 aa)
- FtsY, Signal recognition particle GTPase FtsY (COG0552): N175_RS00535 (WP_013855493.1, 394 aa)
- YidC, Membrane protein insertase Oxa1/YidC/SpoIIIJ (COG0706): N175_RS01055 (WP_013855582.1, 540 aa)
Not found in this genome: Oxa1 (COG1422)

Pathway or system: Sec pathway.
